Pathway: Tyrosine metabolism - Bifidobacterium adolescentis ATCC 15703
KEGG pathway bad00350
Organism: Bifidobacterium adolescentis ATCC 15703 (Prokaryotes > Bacteria > Actinomycetota > Bifidobacterium)
Genes are placed on KEGG's reference pathway by orthology. The organism may not use every step.
Class: Metabolism > Amino acid metabolism

Reactions
L-Tyrosine <=> 3-(4-Hydroxyphenyl)pyruvate. L-Tyrosine + 2-Oxoglutarate <=> 3-(4-Hydroxyphenyl)pyruvate + L-Glutamate (R00734, EC 2.6.1.1, 2.6.1.9). Catalysed by aspartate aminotransferase: aspC (BAD_0244); histidinol-phosphate aminotransferase: hisC (BAD_1128); aspartate aminotransferase: BAD_0196.
3,4-Dihydroxyphenylethyleneglycol <=> 3,4-Dihydroxymandelaldehyde. 3,4-Dihydroxyphenylethyleneglycol + NAD+ <=> 3,4-Dihydroxymandelaldehyde + NADH + H+ (R04880, EC 1.1.1.1). Catalysed by acetaldehyde dehydrogenase / alcohol dehydrogenase: BAD_0319.
